One subsystem of Gut microbiome atlas model msp_1136, a genome-scale metabolic model of unclassified Clostridiales 5 (metagenomic species pangenome msp_1136): 4 reactions.
The model file names no subsystems; reactions are grouped by the subsystem or pathway that their identifiers have in BiGG, VMH, KEGG or MetaCyc, so a group may be only a fragment of its pathway.

1. Ammonia:(acceptor) oxidoreductase, EC 1.7.1.10, 1.7.99.1
   NADH + 2 H+ + Hydroxylamine -> H2O + NAD + NH3  (cytosol)

2. ATP:carbamate phosphotransferase, EC 2.7.2.2
   ADP + Carbamoylphosphate -> ATP + H+ + Carbamate  (cytosol)

3. Ferrocytochrome-c:oxygen oxidoreductase, EC 1.7.2.1
   2 H+ + Nitrite + Cytochrome c2+ -> H2O + Cytochrome c3+ + NO  (cytosol)

4. ammonia:ferricytochrome-c oxidoreductase, EC 1.7.2.2
   2 H2O + NH3 + 6 Cytochrome c3+ -> 8 H+ + Nitrite + 6 Cytochrome c2+  (cytosol)

Subsystem: Nitrogen metabolism